Non-phosphorylated Entner-Doudoroff pathway in Olleya Bg11-27

Genome GCF_002831645.1 (Bacteroidota); 3 of 11 orthologous groups present.

- Gnl, Gluconolactonase (COG3386; EC 3.1.1.17): CW732_RS09285 (WP_101017974.1, 360 aa)
  D-glucono-1,5-lactone + H2O = D-gluconate + H(+)
- GntK, Gluconate kinase (COG3265; EC 2.7.1.12): CW732_RS00370 (WP_101015294.1, 627 aa)
  D-gluconate + ATP = 6-phospho-D-gluconate + ADP + H(+)
- Gad, Gluconate dehydratase (COG4948; EC 4.2.1.39): CW732_RS14075 (WP_101018837.1, 344 aa)
  D-gluconate = 2-dehydro-3-deoxy-D-gluconate + H2O
Not found in this genome: Gdh (COG1063), Gld (COG2303), GntF (COG1070), CutA (COG1529), CutB (COG1319), CutC (COG2080), GckA (COG2379), GarK (COG1929)
